# Aminoacyl-tRNA biosynthesis - Corynebacterium freneyi
KEGG pathway cfy00970
Organism: Corynebacterium freneyi (Prokaryotes > Bacteria > Actinomycetota > Corynebacterium)
Projected from a reference pathway through KEGG orthologs, so not all of it need apply to this organism.
Class: Genetic Information Processing > Translation

Reactions
* L-Tyrosine => L-Tyrosyl-tRNA(Tyr). ATP + L-Tyrosine + tRNA(Tyr) <=> AMP + Diphosphate + L-Tyrosyl-tRNA(Tyr) (R02918, EC 6.1.1.1). Catalysed by tyrosyl-tRNA synthetase: tyrS (I6L56_03325).
* L-Alanine => L-Alanyl-tRNA. ATP + L-Alanine + tRNA(Ala) <=> AMP + Diphosphate + L-Alanyl-tRNA (R03038, EC 6.1.1.7). Catalysed by alanyl-tRNA synthetase: alaS (I6L56_02310).
* L-Arginine => L-Arginyl-tRNA(Arg). ATP + L-Arginine + tRNA(Arg) <=> AMP + Diphosphate + L-Arginyl-tRNA(Arg) (R03646, EC 6.1.1.19). Catalysed by arginyl-tRNA synthetase: argS (I6L56_00445).
* L-Asparaginyl-tRNA(Asn) => L-Aspartyl-tRNA(Asn). L-Asparaginyl-tRNA(Asn) + L-Glutamate + Orthophosphate + ADP <=> L-Aspartyl-tRNA(Asn) + L-Glutamine + ATP + H2O (R04212, EC 6.3.5.6). Catalysed by aspartyl-tRNA(Asn)/glutamyl-tRNA(Gln) amidotransferase subunit A: gatA (I6L56_00700); aspartyl-tRNA(Asn)/glutamyl-tRNA(Gln) amidotransferase subunit B: gatB (I6L56_00730); aspartyl-tRNA(Asn)/glutamyl-tRNA(Gln) amidotransferase subunit C: gatC (I6L56_00695).
* L-Cysteine => L-Cysteinyl-tRNA(Cys). ATP + L-Cysteine + tRNA(Cys) <=> AMP + Diphosphate + L-Cysteinyl-tRNA(Cys) (R03650, EC 6.1.1.16). Catalysed by cysteinyl-tRNA synthetase: cysS (I6L56_07085).
* Glutaminyl-tRNA => L-Glutamyl-tRNA(Gln). Glutaminyl-tRNA + L-Glutamate + Orthophosphate + ADP <=> L-Glutamyl-tRNA(Gln) + L-Glutamine + ATP + H2O (R03905, EC 6.3.5.7). Catalysed by aspartyl-tRNA(Asn)/glutamyl-tRNA(Gln) amidotransferase subunit A: gatA; aspartyl-tRNA(Asn)/glutamyl-tRNA(Gln) amidotransferase subunit B: gatB; aspartyl-tRNA(Asn)/glutamyl-tRNA(Gln) amidotransferase subunit C: gatC.
* Glycine => Glycyl-tRNA(Gly). ATP + Glycine + tRNA(Gly) <=> AMP + Diphosphate + Glycyl-tRNA(Gly) (R03654, EC 6.1.1.14). Catalysed by glycyl-tRNA synthetase: I6L56_04640.
* L-Histidine => L-Histidyl-tRNA(His). ATP + L-Histidine + tRNA(His) <=> AMP + Diphosphate + L-Histidyl-tRNA(His) (R03655, EC 6.1.1.21). Catalysed by histidyl-tRNA synthetase: hisS (I6L56_02245).
* L-Isoleucine => L-Isoleucyl-tRNA(Ile). ATP + L-Isoleucine + tRNA(Ile) <=> AMP + Diphosphate + L-Isoleucyl-tRNA(Ile) (R03656, EC 6.1.1.5). Catalysed by isoleucyl-tRNA synthetase: ileS (I6L56_03950).
* L-Leucine => L-Leucyl-tRNA. ATP + L-Leucine + tRNA(Leu) <=> AMP + Diphosphate + L-Leucyl-tRNA (R03657, EC 6.1.1.4). Catalysed by leucyl-tRNA synthetase: leuS (I6L56_08320).
* L-Lysine => L-Lysyl-tRNA. ATP + L-Lysine + tRNA(Lys) <=> AMP + Diphosphate + L-Lysyl-tRNA (R03658, EC 6.1.1.6). Catalysed by lysyl-tRNA synthetase, class II: lysS (I6L56_07200).
* L-Methionine => L-Methionyl-tRNA. ATP + L-Methionine + tRNA(Met) <=> AMP + Diphosphate + L-Methionyl-tRNA (R03659, EC 6.1.1.10). Catalysed by methionyl-tRNA synthetase: metG (I6L56_05960).
* L-Methionyl-tRNA + 10-Formyltetrahydrofolate <=> Tetrahydrofolate + N-Formylmethionyl-tRNA (R03940, EC 2.1.2.9). Catalysed by methionyl-tRNA formyltransferase: fmt (I6L56_02445).
* L-Phenylalanine => L-Phenylalanyl-tRNA(Phe). ATP + L-Phenylalanine + tRNA(Phe) <=> AMP + Diphosphate + L-Phenylalanyl-tRNA(Phe) (R03660, EC 6.1.1.20). Catalysed by phenylalanyl-tRNA synthetase alpha chain: pheS (I6L56_03400); phenylalanyl-tRNA synthetase beta chain: pheT (I6L56_03395).
* L-Proline => L-Prolyl-tRNA(Pro). ATP + L-Proline + tRNA(Pro) <=> AMP + Diphosphate + L-Prolyl-tRNA(Pro) (R03661, EC 6.1.1.15). Catalysed by prolyl-tRNA synthetase: I6L56_01550.
* L-Serine => L-Seryl-tRNA(Ser). ATP + L-Serine + tRNA(Ser) <=> AMP + Diphosphate + L-Seryl-tRNA(Ser) (R03662, EC 6.1.1.11). Catalysed by seryl-tRNA synthetase: serS (I6L56_08010).
* L-Threonine => L-Threonyl-tRNA(Thr). ATP + L-Threonine + tRNA(Thr) <=> AMP + Diphosphate + L-Threonyl-tRNA(Thr) (R03663, EC 6.1.1.3). Catalysed by threonyl-tRNA synthetase: thrS (I6L56_02130).
* L-Tryptophan => L-Tryptophanyl-tRNA(Trp). ATP + L-Tryptophan + tRNA(Trp) <=> AMP + Diphosphate + L-Tryptophanyl-tRNA(Trp) (R03664, EC 6.1.1.2). Catalysed by tryptophanyl-tRNA synthetase: trpS (I6L56_10635).
* L-Valine => L-Valyl-tRNA(Val). ATP + L-Valine + tRNA(Val) <=> AMP + Diphosphate + L-Valyl-tRNA(Val) (R03665, EC 6.1.1.9). Catalysed by valyl-tRNA synthetase: I6L56_11985.
* L-Aspartate => L-Aspartyl-tRNA(Asp). tRNA(Asp) + L-Aspartate + ATP <=> L-Aspartyl-tRNA(Asp) + Diphosphate + AMP (R05577, EC 6.1.1.12). Catalysed by aspartyl-tRNA synthetase: aspS (I6L56_02295).
* L-Glutamate => L-Glutamyl-tRNA(Glu). tRNA(Glu) + L-Glutamate + ATP <=> L-Glutamyl-tRNA(Glu) + Diphosphate + AMP (R05578, EC 6.1.1.17). Catalysed by glutamyl-tRNA synthetase: gltX (I6L56_01060), gluQRS (I6L56_09085).
* L-Serine => L-Seryl-tRNA(Sec). ATP + L-Serine + tRNA(Sec) <=> AMP + Diphosphate + L-Seryl-tRNA(Sec) (R08218, EC 6.1.1.11). Catalysed by seryl-tRNA synthetase: serS.

Other genes on the map
* I6L56_06015: tRNA-Ala [K14218]
* I6L56_08520: tRNA-Ala [K14218]
* I6L56_11615: tRNA-Ala [K14218]
* I6L56_11620: tRNA-Ala [K14218]
* I6L56_00425: tRNA-Arg [K14219]
* I6L56_06275: tRNA-Arg [K14219]
* I6L56_09000: tRNA-Arg [K14219]
* I6L56_09020: tRNA-Arg [K14219]
* I6L56_11850: tRNA-Arg [K14219]
* I6L56_04575: tRNA-Asn [K14220]
* I6L56_06585: tRNA-Asp [K14221]
* I6L56_06590: tRNA-Asp [K14221]
* I6L56_02100: tRNA-Cys [K14222]
* I6L56_01065: tRNA-Gln [K14223]
* I6L56_05425: tRNA-Gln [K14223]
* I6L56_01070: tRNA-Glu [K14224]
* I6L56_01075: tRNA-Glu [K14224]
* I6L56_06595: tRNA-Glu [K14224]
* I6L56_02090: tRNA-Gly [K14225]
* I6L56_02105: tRNA-Gly [K14225]
* I6L56_07800: tRNA-Gly [K14225]
* I6L56_11940: tRNA-Gly [K14225]
* I6L56_11825: tRNA-His [K14226]
* I6L56_08515: tRNA-Ile [K14227]
* I6L56_02765: tRNA-Leu [K14228]
* I6L56_03535: tRNA-Leu [K14228]
* I6L56_05345: tRNA-Leu [K14228]
* I6L56_05380: tRNA-Leu [K14228]
* I6L56_08585: tRNA-Leu [K14228]
* I6L56_11745: tRNA-Leu [K14228]
* I6L56_06615: tRNA-Lys [K14229]
* I6L56_11795: tRNA-Lys [K14229]
* I6L56_04545: tRNA-Ile [K14230]
* I6L56_05790: tRNA-Met [K14230]
* I6L56_09885: tRNA-Met [K14230]
* I6L56_06580: tRNA-Phe [K14231]
* I6L56_03135: tRNA-Pro [K14232]
* I6L56_09310: tRNA-Pro [K14232]
* I6L56_11945: tRNA-Pro [K14232]
* I6L56_08950: tRNA-Ser [K14233]
* I6L56_08995: tRNA-Ser [K14233]
* I6L56_09060: tRNA-Ser [K14233]
* I6L56_09125: tRNA-Ser [K14233]
* I6L56_07025: tRNA-Thr [K14234]
* I6L56_09475: tRNA-Thr [K14234]
* I6L56_09880: tRNA-Thr [K14234]
* I6L56_09890: tRNA-Trp [K14235]
* I6L56_09875: tRNA-Tyr [K14236]
* I6L56_02095: tRNA-Val [K14237]
* I6L56_02110: tRNA-Val [K14237]
* I6L56_04485: tRNA-Val [K14237]
